Vesicle trafficking > ER export trafficking > protein cargo receptor activities > P24 GPI-anchor protein cargo receptor complex > component p24-delta
Beta vulgaris, MapMan bin assignment (PLAZA 5.0)

Identifier: 22.1.2.1.2
Parent bin: Vesicle trafficking > ER export trafficking > protein cargo receptor activities > P24 GPI-anchor protein cargo receptor complex

Genes assigned to this bin (6):
EL10Ac2g03015, EL10Ac3g07124, EL10Ac4g09483, EL10Ac4g09486, EL10Ac6g13258, EL10Ac6g14074
